A KEGG organism pathway
Organism: Methylocaldum gracile subsp. desertum (Prokaryotes > Bacteria > other Gammaproteobacteria > Methylocaldum)
Derived from the reference map by orthology, which does not show that the pathway is active here.
Only part of this genome's gene assignments is listed here.

Reactions:
  Pyruvate => (S)-2-Acetolactate. (S)-2-Acetolactate + CO2 <=> 2 Pyruvate (R00226, EC 2.2.1.6). Catalysed by acetolactate synthase I/III small subunit: ilvN (ACR2R6_03840).
  Pyruvate => Acetyl-CoA. 2 Reduced ferredoxin + Acetyl-CoA + CO2 + 2 H+ <=> 2 Oxidized ferredoxin + Pyruvate + CoA (R01196, EC 1.2.7.1). Catalysed by pyruvate-ferredoxin/flavodoxin oxidoreductase: nifJ (ACR2R6_04870).

Name of this pathway: Butanoate metabolism - Methylocaldum gracile subsp. desertum
KEGG pathway mgrd00650
Class: Metabolism > Carbohydrate metabolism
